5-methoxycarbonylmethyl-2-thiouridine-tRNA biosynthesis in Onychostoma macrolepis

Class: tRNA modification. Proteins placed by automatic annotation (unreviewed entries).

Member: tRNA carboxymethyluridine synthase (EC 2.3.1.311). Genes: G5714_019792 (A0A7J6BXF6)
  uridine(34) in tRNA + acetyl-CoA + S-adenosyl-L-methionine + H2O = 5-(carboxymethyl)uridine(34) in tRNA + 5'-deoxyadenosine + L-methionine + CoA + 2 H(+) [RHEA:61020]
Other members. Genes: G5714_018537 (A0A7J6BZW9), G5714_015844 (A0A7J6C7D6), G5714_014368 (A0A7J6CCK4), URM1 (G5714_010742, A0A7J6CNB5), CTU2 (G5714_007720, A0A7J6CTL5), CTU1 (G5714_009606, A0A7J6CTM3), G5714_007606 (A0A7J6CVK6), G5714_008527 (A0A7J6CVZ0)
